One subsystem of Gut microbiome atlas model msp_0418, a genome-scale metabolic model of unclassified Gemmiger (metagenomic species pangenome msp_0418): 38 reactions.
The model file names no subsystems; reactions are grouped by the subsystem or pathway that their identifiers have in BiGG, VMH, KEGG or MetaCyc, so a group may be only a fragment of its pathway.

reaction | equation | compartment | EC | gene rule | PMID
Acetyl-CoA:carbon-dioxide ligase (ADP-forming) | ATP + Acetyl-CoA + H2CO3 <-> ADP + Phosphate + H+ + Malonyl-CoA | cytosol | 6.4.1.2 | - | -
malonyl-ACP:[acyl-carrier-protein] transferase | Malonyl-CoA + ACP <-> CoA + Malonyl-acyl-carrierprotein- | cytosol | 2.3.1.0, 2.3.1.39, 2.3.1.85, 2.3.1.86 | - | -
Octanoyl-[acyl-carrier protein]:malonyl-[acyl-carrier-protein] | H+ + Octanoyl-ACP + Malonyl-acyl-carrierprotein- -> CO2 + 3-oxodecanoyl-acp + ACP | cytosol | 2.3.1.41, 2.3.1.85, 2.3.1.86, 2.3.1.179, 2.3.1.180 | - | -
(3R)-3-Hydroxydecanoyl-[acyl-carrier-protein]:NADP+ oxidoreductase | NADPH + H+ + 3-oxodecanoyl-acp -> NADP + (R)-3-Hydroxydecanoyl-[acyl-carrier protein] | cytosol | 1.1.1.100, 2.3.1.85, 2.3.1.86 | - | -
(3R)-3-Hydroxybutanoyl-[acyl-carrier-protein] hydro-lyase | (R)-3-Hydroxydecanoyl-[acyl-carrier protein] <-> H2O + (2E)-Decenoyl-[acp] | cytosol | 2.3.1.85, 2.3.1.86, 4.2.1.58, 4.2.1.60, 4.2.1.61 | - | -
Decanoyl-[acyl-carrier protein]:malonyl-CoA | NADH + H+ + (2E)-Decenoyl-[acp] -> NAD + Decanoyl-ACP | cytosol | 1.3.1.9, 2.3.1.86 | - | -
Decanoyl-[acyl-carrier protein]:malonyl-[acyl-carrier-protein] | H+ + Decanoyl-ACP + Malonyl-acyl-carrierprotein- -> CO2 + 3-oxododecanoyl-acp + ACP | cytosol | 2.3.1.41, 2.3.1.85, 2.3.1.86, 2.3.1.179, 2.3.1.180 | - | -
(3R)-3-Hydroxydodecanoyl-[acyl-carrier-protein]:NADP+ oxidoreductase | NADPH + H+ + 3-oxododecanoyl-acp -> NADP + D-3-Hydroxydodecanoyl-[acp] | cytosol | 1.1.1.100, 2.3.1.85, 2.3.1.86 | - | -
(3R)-3-Hydroxybutanoyl-[acyl-carrier-protein] hydro-lyase | D-3-Hydroxydodecanoyl-[acp] <-> H2O + (2E)-Dodecenoyl-[acp] | cytosol | 2.3.1.85, 2.3.1.86, 4.2.1.58, 4.2.1.60, 4.2.1.61 | - | -
Dodecanoyl-[acyl-carrier protein]:malonyl-CoA | NADH + H+ + (2E)-Dodecenoyl-[acp] -> NAD + Dodecanoyl-ACP | cytosol | 1.3.1.9, 2.3.1.86 | - | -
dodecanoyl-[acyl-carrier-protein]:malonyl-[acyl-carrier-protein] | H+ + Dodecanoyl-ACP + Malonyl-acyl-carrierprotein- -> CO2 + 3-oxotetradecanoyl-acp + ACP | cytosol | 2.3.1.41, 2.3.1.85, 2.3.1.86, 2.3.1.179, 2.3.1.180 | - | -
(3R)-3-Hydroxytetradecanoyl-[acyl-carrier-protein]:NADP+ | NADPH + H+ + 3-oxotetradecanoyl-acp -> NADP + HMA | cytosol | 1.1.1.100, 2.3.1.85, 2.3.1.86 | - | -
(3R)-3-Hydroxypalmitoyl-[acyl-carrier-protein] hydro-lyase | HMA <-> H2O + (2E)-Tetradecenoyl-[acp] | cytosol | 2.3.1.85, 2.3.1.86, 4.2.1.61 | - | -
Tetradecanoyl-[acyl-carrier protein]:malonyl-CoA | NADH + H+ + (2E)-Tetradecenoyl-[acp] -> NAD + Myristoyl-ACP | cytosol | 1.3.1.9, 2.3.1.86 | - | -
Tetradecanoyl-[acyl-carrier protein]:malonyl-[acyl-carrier-protein] | H+ + Myristoyl-ACP + Malonyl-acyl-carrierprotein- -> CO2 + 3-oxohexadecanoyl-acp + ACP | cytosol | 2.3.1.41, 2.3.1.85, 2.3.1.86, 2.3.1.179, 2.3.1.180 | - | -
(3R)-3-Hydroxypalmitoyl-[acyl-carrier-protein]:NADP+ oxidoreductase | NADPH + H+ + 3-oxohexadecanoyl-acp -> NADP + R-3-hydroxypalmitoyl-acyl-carrierprotein- | cytosol | 1.1.1.100, 2.3.1.85, 2.3.1.86 | - | -
(3R)-3-Hydroxypalmitoyl-[acyl-carrier-protein] hydro-lyase | R-3-hydroxypalmitoyl-acyl-carrierprotein- <-> H2O + (2E)-Hexadecenoyl-[acp] | cytosol | 2.3.1.85, 2.3.1.86, 4.2.1.61 | - | -
Hexadecanoyl-[acyl-carrier protein]:malonyl-CoA | NADH + H+ + (2E)-Hexadecenoyl-[acp] -> NAD + hexadecanoyl-acp | cytosol | 1.3.1.9, 2.3.1.86 | - | -
Dodecanoyl-[acyl-carrier-protein] hydrolase | H2O + Dodecanoyl-ACP -> H+ + ddca + ACP | cytosol | 3.1.2.21, 3.1.2.14 | - | -
fatty-acyl-ACP hydrolase | H2O + Decanoyl-ACP -> H+ + Decanoate + ACP | cytosol | 3.1.2.14, 3.1.2.- | - | -
butyryl-[acyl-carrier protein]:malonyl-[acyl-carrier-protein] | H+ + Butyryl-ACP + Malonyl-acyl-carrierprotein- -> CO2 + 3-Oxohexanoyl-[acp] + ACP | cytosol | 2.3.1.41, 2.3.1.85, 2.3.1.86, 2.3.1.179, 2.3.1.180 | - | -
(3R)-3-Hydroxyhexanoyl-[acyl-carrier-protein]:NADP+ oxidoreductase | NADPH + H+ + 3-Oxohexanoyl-[acp] -> NADP + D-3-Hydroxyhexanoyl-[acp] | cytosol | 1.1.1.100, 2.3.1.85, 2.3.1.86 | - | -
(3R)-3-Hydroxybutanoyl-[acyl-carrier-protein] hydro-lyase | D-3-Hydroxyhexanoyl-[acp] <-> H2O + (2E)-Hexenoyl-[acp] | cytosol | 2.3.1.85, 2.3.1.86, 4.2.1.58 | - | -
Hexanoyl-[acyl-carrier protein]:malonyl-CoA | NADH + H+ + (2E)-Hexenoyl-[acp] -> NAD + Hexanoyl-ACP | cytosol | 1.3.1.9, 2.3.1.86 | - | -
hexanoyl-[acyl-carrier protein]:malonyl-[acyl-carrier-protein] | H+ + Hexanoyl-ACP + Malonyl-acyl-carrierprotein- -> CO2 + 3-oxooctanoyl-acp + ACP | cytosol | 2.3.1.41, 2.3.1.85, 2.3.1.86, 2.3.1.179, 2.3.1.180 | - | -
(3R)-3-Hydroxyoctanoyl-[acyl-carrier-protein]:NADP+ oxidoreductase | NADPH + H+ + 3-oxooctanoyl-acp -> NADP + (R)-3-Hydroxyoctanoyl-[acyl-carrier protein] | cytosol | 1.1.1.100, 2.3.1.85, 2.3.1.86 | - | -
(3R)-3-Hydroxybutanoyl-[acyl-carrier-protein] hydro-lyase | (R)-3-Hydroxyoctanoyl-[acyl-carrier protein] <-> H2O + (2E)-Octenoyl-[acp] | cytosol | 2.3.1.85, 2.3.1.86, 4.2.1.58, 4.2.1.59, 4.2.1.61 | - | -
Octanoyl-[acyl-carrier protein]:malonyl-CoA | NADH + H+ + (2E)-Octenoyl-[acp] -> NAD + Octanoyl-ACP | cytosol | 1.3.1.9, 2.3.1.86 | - | -
fatty-acyl-ACP hydrolase | H2O + Octanoyl-ACP -> H+ + octanoate + ACP | cytosol | 3.1.2.14, 3.1.2.- | - | -
Acyl-[acyl-carrier-protein]:malonyl-[acyl-carrier-protein] | H+ + Malonyl-acyl-carrierprotein- + Acetyl-ACP -> CO2 + Acetoacetyl-ACP + ACP | cytosol | 2.3.1.41, 2.3.1.85, 2.3.1.86, 2.3.1.179, 2.3.1.180 | - | -
(3R)-3-Hydroxybutanoyl-[acyl-carrier protein]:NADP+ oxidoreductase | NADP + (R)-3-Hydroxybutanoyl-[acyl-carrier protein] <-> NADPH + H+ + Acetoacetyl-ACP | cytosol | 1.1.1.100, 2.3.1.85, 2.3.1.86 | - | -
(3R)-3-Hydroxybutanoyl-[acyl-carrier-protein] hydro-lyase | (R)-3-Hydroxybutanoyl-[acyl-carrier protein] <-> H2O + But-2-enoyl-[acyl-carrier protein] | cytosol | 4.2.1.58 | - | -
Butyryl-[acyl-carrier protein]:malonyl-CoA | NADH + H+ + But-2-enoyl-[acyl-carrier protein] -> NAD + Butyryl-ACP | cytosol | 1.3.1.9, 2.3.1.86 | - | -
Oleoyl-[acyl-carrier-protein] hydrolase | H2O + Octadecenoyl-ACP -> H+ + Oleate + ACP | cytosol | 3.1.2.14 | - | -
3oxoacyl-acp reductase (c18:0) | NADPH + H+ + 3-Oxostearoyl-[acp] -> NADP + 3-Hydroxystearoyl-[acp] | cytosol | 1.1.1.100 | - | -
3hydroxyacyl-acp dehydratase (c18:0) | H2O + (2E)-Octadecenoyl-[acp] -> 3-Hydroxystearoyl-[acp] | cytosol | 4.2.1.- | - | -
rxn07579 | NADH + H+ + (2E)-Octadecenoyl-[acp] -> NAD + Stearoyl-[acyl-carrier protein] | cytosol | 1.3.1.- | - | -
fatty-acyl-ACP hydrolase | H2O + Octadecanoyl-ACP -> H+ + ocdca + ACP | cytosol | 3.1.2.14 | - | -

Subsystem: Fatty acid biosynthesis